LPS core biosynthesis in Paracoccus isoporae

Class: Bacterial outer membrane biogenesis. Proteins placed by automatic annotation (unreviewed entries).

Member: lipid IVA 3-deoxy-D-manno-octulosonic acid transferase (EC 2.4.99.12). Genes: SAMN05421538_101545 (A0A1G6UIY7), SAMN05421538_11013 (A0A1G7F593)
  lipid IVA (E. coli) + CMP-3-deoxy-beta-D-manno-octulosonate = alpha-Kdo-(2->6)-lipid IVA (E. coli) + CMP + H(+) [RHEA:28066]
